UDP-N-acetyl-alpha-D-glucosamine biosynthesis in Caballeronia insecticola

Class: Nucleotide-sugar biosynthesis. Proteins placed by automatic annotation (unreviewed entries).

Sub-pathway: UDP-N-acetyl-alpha-D-glucosamine from N-acetyl-alpha-D-glucosamine 1-phosphate
Step 1 of 1: UDP-N-acetylglucosamine diphosphorylase (EC 2.7.7.23); glucosamine-1-phosphate N-acetyltransferase (EC 2.3.1.157). Genes: glmU (BRPE64_ACDS26550, R4WJ72)
  N-acetyl-alpha-D-glucosamine 1-phosphate + UTP + H(+) = UDP-N-acetyl-alpha-D-glucosamine + diphosphate [RHEA:13509]
  alpha-D-glucosamine 1-phosphate + acetyl-CoA = N-acetyl-alpha-D-glucosamine 1-phosphate + CoA + H(+) [RHEA:13725]
